Nucleotide metabolism > pyrimidines > de novo biosynthesis > dihydroorotase
Spirodela polyrhiza, MapMan bin assignment (PLAZA 5.0)

Identifier: 6.2.1.3
Parent bin: Nucleotide metabolism > pyrimidines > de novo biosynthesis

Genes assigned to this bin (1):
- Spipo18G0017600
